A KEGG organism pathway
Organism: Actibacterium sp. EMB200-NS6 (Prokaryotes > Bacteria > Alphaproteobacteria > Actibacterium)
Genes are placed on KEGG's reference pathway by orthology. The organism may not use every step.
Only part of this genome's gene assignments is listed here.

[Reaction sequence 1]
1) D-Glucose 1-phosphate => dTDP-glucose. dTTP + D-Glucose 1-phosphate <=> Diphosphate + dTDP-glucose (R02328, EC 2.7.7.24). Catalysed by glucose-1-phosphate thymidylyltransferase: TQ29_17150.
2) dTDP-glucose => dTDP-4-oxo-6-deoxy-D-glucose. dTDP-glucose <=> dTDP-4-oxo-6-deoxy-D-glucose + H2O (R06513, EC 4.2.1.46). Catalysed by dTDP-glucose 4,6-dehydratase: TQ29_05025, TQ29_17140.
3) dTDP-4-oxo-6-deoxy-D-glucose <=> dTDP-4-dehydro-beta-L-rhamnose (R06514, EC 5.1.3.13). Catalysed by dTDP-4-dehydrorhamnose 3,5-epimerase: TQ29_17135.
4) dTDP-4-dehydro-beta-L-rhamnose => dTDP-L-rhamnose. dTDP-L-rhamnose + NADP+ <=> dTDP-4-dehydro-beta-L-rhamnose + NADPH + H+ (R02777, EC 1.1.1.133). Catalysed by dTDP-4-dehydrorhamnose reductase: TQ29_17145.

[Reaction sequence 2 (genes listed for only part of it)]
1) D-Ribulose 5-phosphate <=> D-Arabinose 5-phosphate. D-Arabinose 5-phosphate <=> D-Ribulose 5-phosphate (R01530, EC 5.3.1.13). Catalysed by arabinose-5-phosphate isomerase: TQ29_00525.
2) D-Arabinose 5-phosphate => 3-Deoxy-D-manno-octulosonate 8-phosphate. 3-Deoxy-D-manno-octulosonate 8-phosphate + Orthophosphate <=> Phosphoenolpyruvate + D-Arabinose 5-phosphate + H2O (R03254, EC 2.5.1.55). Catalysed by 2-dehydro-3-deoxyphosphooctonate aldolase (KDO 8-P synthase): TQ29_10140.
3) 3-Deoxy-D-manno-octulosonate 8-phosphate => 3-Deoxy-D-manno-octulosonate. Reaction R03350.
4) 3-Deoxy-D-manno-octulosonate => CMP-3-deoxy-D-manno-octulosonate. CTP + 3-Deoxy-D-manno-octulosonate <=> Diphosphate + CMP-3-deoxy-D-manno-octulosonate (R03351, EC 2.7.7.38). Catalysed by 3-deoxy-manno-octulosonate cytidylyltransferase (CMP-KDO synthetase): TQ29_00460.

[Further reactions]
  UDP-glucose => UDP-glucuronate. UDP-glucose + H2O + 2 NAD+ <=> UDP-glucuronate + 2 NADH + 2 H+ (R00286, EC 1.1.1.22). Catalysed by UDPglucose 6-dehydrogenase: TQ29_00810.
  D-Glucose 1-phosphate <=> CDP-glucose. CTP + D-Glucose 1-phosphate <=> Diphosphate + CDP-glucose (R00956, EC 2.7.7.33). Catalysed by glucose-1-phosphate cytidylyltransferase: TQ29_09870.
  CDP-3,6-dideoxy-D-glucose <=> CDP-3,6-dideoxy-D-mannose (R04266, EC 5.1.3.10). Catalysed by CDP-paratose 2-epimerase: TQ29_02260.
  UDP-N-acetyl-alpha-D-glucosamine => UDP-N-acetyl-2-amino-2-deoxy-D-glucuronate. UDP-N-acetyl-alpha-D-glucosamine + 2 NAD+ + H2O <=> UDP-N-acetyl-2-amino-2-deoxy-D-glucuronate + 2 NADH + 2 H+ (R00421, EC 1.1.1.136). Catalysed by UDP-N-acetyl-D-glucosamine dehydrogenase: TQ29_05125.
  D-Mannose 1-phosphate <=> GDP-mannose. GTP + D-Mannose 1-phosphate <=> Diphosphate + GDP-mannose (R00885, EC 2.7.7.13). Catalysed by mannose-1-phosphate guanylyltransferase / mannose-6-phosphate isomerase: cpsB (TQ29_04185).
  D-Glucose 1-phosphate <=> UDP-glucose. UTP + D-Glucose 1-phosphate <=> Diphosphate + UDP-glucose (R00289, EC 2.7.7.9). Catalysed by UTP--glucose-1-phosphate uridylyltransferase: TQ29_00470.
  N-Acetyl-alpha-D-glucosamine 1-phosphate => UDP-N-acetyl-alpha-D-glucosamine. UTP + N-Acetyl-alpha-D-glucosamine 1-phosphate <=> Diphosphate + UDP-N-acetyl-alpha-D-glucosamine (R00416, EC 2.7.7.23). Catalysed by bifunctional UDP-N-acetylglucosamine pyrophosphorylase / glucosamine-1-phosphate N-acetyltransferase: glmU (TQ29_06280).

The pathway described above: O-Antigen nucleotide sugar biosynthesis - Actibacterium sp. EMB200-NS6
KEGG pathway con00541
Class: Metabolism > Glycan biosynthesis and metabolism

[Modules complete in this genome]
  dTDP-L-Rha biosynthesis, Glc-1P => dTDP-L-Rha (M00793)
